Dimethylallyl diphosphate biosynthesis in Centropus bengalensis

Class: Isoprenoid biosynthesis. Proteins placed by automatic annotation (unreviewed entries).

Sub-pathway: dimethylallyl diphosphate from isopentenyl diphosphate
Step 1 of 1: isopentenyl-diphosphate Delta-isomerase (EC 5.3.3.2). Genes: Idi1 (CENBEN_R03915, A0A852M4G9)
  isopentenyl diphosphate = dimethylallyl diphosphate [RHEA:23284]
